MapMan bin: Photosynthesis > photophosphorylation > photosystem II > repair and reassembly cycle > photoprotective factor (MPH1)
Species: Zostera marina
Database: MapMan bin assignment (PLAZA 5.0)
Identifier: 1.1.1.4.5
Parent bin: Photosynthesis > photophosphorylation > photosystem II > repair and reassembly cycle

Genes assigned to this bin (1):
- Zosma02g04490
